# DNA replication - Roseburia intestinalis XB6B4
KEGG pathway rix03030
Organism: Roseburia intestinalis XB6B4 (Prokaryotes > Bacteria > Clostridia > Roseburia)
Projected from a reference pathway through KEGG orthologs, so not all of it need apply to this organism.
Class: Genetic Information Processing > Replication and repair

A complex network of interacting proteins and enzymes is required for DNA replication. Generally, DNA replication follows a multistep enzymatic pathway. At the DNA replication fork, a DNA helicase (DnaB or MCM complex) precedes the DNA synthetic machinery and unwinds the duplex parental DNA in cooperation with the SSB or RPA. On the leading strand, replication occurs continuously in a 5 to 3 direction, whereas on the lagging strand, DNA replication occurs discontinuously by synthesis and joining of short Okazaki fragments. In prokaryotes, the leading strand replication apparatus consists of a DNA polymerase (pol III core), a sliding clamp (beta), and a clamp loader (gamma delta complex). The DNA primase (DnaG) is needed to form RNA primers. Normally, during replication of the lagging-strand DNA template, an RNA primer is removed either by an RNase H or by the 5 to 3 exonuclease activity of DNA pol I, and the DNA ligase joins the Okazaki fragments. In eukaryotes, three DNA polymerases (alpha, delta, and epsilon) have been identified. DNA primase forms a permanent complex with DNA polymerase alpha. PCNA and RFC function as a clamp and a clamp loader. FEN 1 and RNase H1 remove the RNA from the Okazaki fragments and DNA ligase I joins the DNA.

## Genes
* RO1_01330: exonuclease, DNA polymerase III, epsilon subunit family [K02342; EC 2.7.7.7]
* RO1_37390: exonuclease, DNA polymerase III, epsilon subunit family [K02342; EC 2.7.7.7]
* RO1_25690: DNA polymerase III catalytic subunit, DnaE type [K02337; EC 2.7.7.7]
* RO1_09870: exonuclease, DNA polymerase III, epsilon subunit family [K03763; EC 2.7.7.7]
* RO1_09880: DNA polymerase III, alpha subunit (gram-positive type) [K03763; EC 2.7.7.7]
* RO1_01230: DNA polymerase III, subunits gamma and tau [K02343; EC 2.7.7.7]
* RO1_30810: DNA polymerase III, gamma/tau subunits [K02341; EC 2.7.7.7]
* RO1_24450: DNA polymerase III, beta subunit [K02338; EC 2.7.7.7]
* RO1_31330: primary replicative DNA helicase [K02314; EC 5.6.2.3]
* RO1_39250: DNA primase [K02316; EC 2.7.7.101]
* RO1_31160: single-strand binding protein [K03111]
* RO1_33540: single-strand binding protein [K03111]
* RO1_22570: DNA polymerase I [K02335; EC 2.7.7.7]
* RO1_12360: DNA ligase, NAD-dependent [K01972; EC 6.5.1.2]
